Organism: Rhodomicrobium udaipurense. Proteins placed by automatic annotation (unreviewed entries).

Sub-pathway: glutathione from L-cysteine and L-glutamate
Step 2 of 2: glutathione synthase (EC 6.3.2.3). Genes: gshB (JDN41_09470, A0A8I1KK98)
  gamma-L-glutamyl-L-cysteine + glycine + ATP = glutathione + ADP + phosphate + H(+) [RHEA:13557]

Pathway: glutathione biosynthesis (sulfur metabolism) in Rhodomicrobium udaipurense.
